L-tyrosine biosynthesis in Streptomyces stelliscabiei

Class: Amino-acid biosynthesis. Proteins placed by automatic annotation (unreviewed entries).

Sub-pathway: (4-hydroxyphenyl)pyruvate from prephenate (NAD(+) route)
Step 1 of 1: prephenate dehydrogenase (EC 1.3.1.12). Genes: H4687_002139 (A0A8I0P4R6)
  prephenate + NAD(+) = 3-(4-hydroxyphenyl)pyruvate + CO2 + NADH [RHEA:13869]
